Organism: Kribbella jiaozuonensis. Proteins placed by automatic annotation (unreviewed entries).

Sub-pathway: protein N(6)-(lipoyl)lysine from octanoyl-[acyl-carrier-protein]
Step 1 of 2: lipoyl(octanoyl) transferase (EC 2.3.1.181). Genes: lipB (FDA38_13160, A0A4U3LTK6), lipB (FDA38_00550, A0A4U3LZW8)
  octanoyl-[ACP] + L-lysyl-[protein] = N(6)-octanoyl-L-lysyl-[protein] + holo-[ACP] + H(+) [RHEA:17665]
Step 2 of 2: lipoyl synthase (EC 2.8.1.8). Genes: lipA (FDA38_13115, A0A4U3LU83)
  [[Fe-S] cluster scaffold protein carrying a second [4Fe-4S](2+) cluster] + N(6)-octanoyl-L-lysyl-[protein] + 2 oxidized [2Fe-2S]-[ferredoxin] + 2 S-adenosyl-L-methionine + 4 H(+) = [[Fe-S] cluster scaffold protein] + N(6)-[(R)-dihydrolipoyl]-L-lysyl-[protein] + 4 Fe(3+) + 2 hydrogen sulfide + 2 5'-deoxyadenosine + 2 L-methionine + 2 reduced [2Fe-2S]-[ferredoxin] [RHEA:16585]

Pathway: protein lipoylation via endogenous pathway (protein modification) in Kribbella jiaozuonensis.
